One subsystem of EMBL GEMs Microvirga guangxiensis CGMCC 1 7666, a genome-scale metabolic model of Microvirga guangxiensis CGMCC 1 7666: 106 reactions and 99 genes.
The model file names no subsystems; reactions are grouped by the subsystem or pathway that their identifiers have in BiGG, VMH, KEGG or MetaCyc, so a group may be only a fragment of its pathway.

- H+ + Nicotinamide adenine dinucleotide - reduced + 2-Dehydro-D-gluconate → D-Gluconate + Nicotinamide adenine dinucleotide in the cytosol. 2-dehydro-D-gluconate reductase (NADH), encoded by WP_091133478.1.
- H+ + Nicotinamide adenine dinucleotide phosphate - reduced + 2-Dehydro-D-gluconate → D-Gluconate + Nicotinamide adenine dinucleotide phosphate in the cytosol. 2-dehydro-D-gluconate reductase (NADPH) (EC 1.1.1.215), encoded by WP_091133478.1.
- H2O + 2-Hydroxyhepta-2-4-dienedioate → 2,4-Dihydroxyhept-2-enedioate in the cytosol. 2hh24dd hydratase, no gene assigned.
- 2,4-Dihydroxyhept-2-enedioate → Pyruvate + Succinic semialdehyde in the cytosol. 2,4-dihydroxyhept-2-ene-1,7-dioic acid aldolase (EC 4.1.2.52), encoded by WP_091133445.1 or (WP_091133445.1 and WP_091133980.1).
- 2-Dehydro-3-deoxy-D-galactonate 6-phosphate ⇌ Glyceraldehyde 3-phosphate + Pyruvate in the cytosol. 2-dehydro-3-deoxy-6-phosphogalactonate aldolase (EC 4.1.2.55), encoded by WP_091134581.1.
- D-Tagatose 1,6-biphosphate ⇌ Dihydroxyacetone phosphate + Glyceraldehyde 3-phosphate in the cytosol. Tagatose-bisphosphate aldolase (EC 4.1.2.40), encoded by WP_091133978.1.
- Glycerol 3-phosphate + Nicotinamide adenine dinucleotide phosphate ⇌ Dihydroxyacetone phosphate + H+ + Nicotinamide adenine dinucleotide phosphate - reduced in the cytosol. Glycerol-3-phosphate dehydrogenase (NADP) (EC 1.1.1.94), encoded by WP_091130523.1.
- Methylisocitrate ⇌ Pyruvate + Succinate in the cytosol. Methylisocitrate lyase (EC 4.1.3.30), encoded by WP_091138843.1.
- Propanoyl-CoA + Succinate → Propionate (n-C3:0) + Succinyl-CoA in the cytosol. Propanoyl-CoA: succinate CoA-transferase (EC 2.8.3.1), encoded by WP_091135904.1.
- ATP + Coenzyme A + Propionate (n-C3:0) → ADP + Phosphate + Propanoyl-CoA in the cytosol. Acetate-CoA ligase (ADP-forming) (EC 6.2.1.13), encoded by WP_091139767.1.
- H2O + Oxaloacetate + Propanoyl-CoA → 2-Methylcitrate + Coenzyme A + H+ in the cytosol. 2-methylcitrate synthase (EC 2.3.3.5), encoded by WP_091135469.1.
- 2-Methylcitrate → Cis-2-Methylaconitate + H2O in the cytosol. 2-methylcitrate dehydratase (EC 4.2.1.79), no gene assigned.
- Cis-2-Methylaconitate + H2O ⇌ Methylisocitrate in the cytosol. 2-methylisocitrate dehydratase (EC 4.2.1.99), encoded by WP_091130213.1.
- Phosphate + Propanoyl-CoA → Coenzyme A + Propanoyl phosphate in the cytosol. Phosphate acetyltransferase (EC 2.3.1.8), no gene assigned.
- ADP + Propanoyl phosphate ⇌ ATP + Propionate (n-C3:0) in the cytosol. Propionate kinase (EC 2.7.2.15), encoded by WP_091127925.1 or WP_091131305.1 or WP_091136684.1.
- Succinyl-CoA → (R)-Methylmalonyl-CoA in the cytosol. Methylmalonyl-CoA mutase (EC 5.4.99.2), encoded by WP_091138466.1 or (WP_091129230.1 and WP_091129237.1).
- (R)-Methylmalonyl-CoA ⇌ (S)-Methylmalonyl-CoA in the cytosol. Methylmalonyl-CoA epimerase (EC 5.1.99.1), encoded by WP_091134893.1.
- H+ + (S)-Methylmalonyl-CoA → CO2 + Propanoyl-CoA in the cytosol. Methylmalonyl-CoA decarboxylase (EC 4.1.1.9), no gene assigned.
- D-Ribulose 5-phosphate ⇌ D-Arabinose 5-phosphate in the cytosol. Arabinose-5-phosphate isomerase (EC 5.3.1.13), encoded by WP_091137414.1.
- N-acetylmuramate 6-phosphate + H2O → N-Acetyl-D-glucosamine 6-phosphate + D-Lactate in the cytosol. N-acetylmuramate 6-phosphate hydrolase (EC 4.2.1.126), encoded by WP_091131329.1.
- N-Acetyl-D-glucosamine 6-phosphate + H2O → Acetate + D-Glucosamine 6-phosphate in the cytosol. N-acetylglucosamine-6-phosphate deacetylase (EC 3.5.1.25), encoded by WP_091131349.1 or WP_091139824.1.
- D-Glucosamine 6-phosphate + H2O → D-Fructose 6-phosphate + Ammonium in the cytosol. Glucosamine-6-phosphate deaminase (EC 3.5.99.6), encoded by WP_091139814.1.
- D-Mannose 6-phosphate ⇌ D-Fructose 6-phosphate in the cytosol. Mannose-6-phosphate isomerase (EC 5.3.1.8), no gene assigned.
- N-Acetyl-D-mannosamine 6-phosphate ⇌ N-Acetyl-D-glucosamine 6-phosphate in the cytosol. N-acetylmannosamine 6-phosphate epimerase (EC 5.1.3.9), encoded by WP_091133779.1.
- N-Acetylneuraminate → N-Acetyl-D-mannosamine + Pyruvate in the cytosol. N-Acetylneuraminate lyase (EC 4.1.3.3), no gene assigned.
- N-Acetyl-D-mannosamine + ATP → N-Acetyl-D-mannosamine 6-phosphate + ADP + H+ in the cytosol. N-acetyl-D-mannosamine kinase (EC 2.7.1.60), encoded by WP_091132990.1.
- Methanol + Nicotinamide adenine dinucleotide ⇌ Formaldehyde + H+ + Nicotinamide adenine dinucleotide - reduced in the cytosol. Alcohol dehydrogenase (methanol) (EC 1.1.1.244), encoded by WP_091132078.1.
- D-Glyceraldehyde + H+ + Nicotinamide adenine dinucleotide - reduced ⇌ Glycerol + Nicotinamide adenine dinucleotide in the cytosol. Alcohol dehydrogenase (glycerol) (EC 1.1.1.72), encoded by WP_091132078.1 or WP_091133060.1.
- ATP + Glycerol → ADP + Glycerol 3-phosphate + H+ in the cytosol. Glycerol kinase (EC 2.7.1.30), encoded by WP_091129364.1.
- Glycerol 3-phosphate + H2O → Glycerol + Phosphate in the cytosol. Glycerol-3-phosphatase (EC 3.1.3.21), encoded by WP_091129351.1 or WP_091138133.1.
- Nicotinamide adenine dinucleotide + Butanol ⇌ Butanal + H+ + Nicotinamide adenine dinucleotide - reduced in the cytosol. Alcohol dehydrogenase (butanol) (EC 1.1.1, 1.1.1.-), encoded by WP_091132078.1.
- Butanal + H2O + Nicotinamide adenine dinucleotide → Butyrate (n-C4:0) + 2 H+ + Nicotinamide adenine dinucleotide - reduced in the cytosol. Aldehyde dehydrogenase (butanal, NAD), encoded by WP_091138087.1.
- H2O + Nicotinamide adenine dinucleotide + Phenylacetaldehyde ⇌ 2 H+ + Nicotinamide adenine dinucleotide - reduced + Phenylacetic acid in the cytosol. Aldehyde dehydrogenase (phenylacetaldehyde, NAD) (EC 1.2.1.5), encoded by WP_091138087.1.
- Allantoate + 2 H+ + 2 H2O → CO2 + 2 Ammonium + (-)-Ureidoglycolate in the cytosol. Allantoate amidohydrolase (EC 3.5.3.9), encoded by WP_091133195.1.
- D-Altronate → 2-Dehydro-3-deoxy-D-gluconate + H2O in the cytosol. Altronate hydrolase (EC 4.2.1.7), encoded by WP_091133711.1.
- 2-Dehydro-3-deoxy-D-gluconate + ATP → 2-Dehydro-3-deoxy-D-gluconate 6-phosphate + ADP + H+ in the cytosol. 2-dehydro-3-deoxygluconokinase (EC 2.7.1.45), no gene assigned.
- D Arabinose ⇌ D-Ribulose in the cytosol. L-fucose isomerase (EC 5.3.1.3), encoded by WP_091138821.1.
- H2O + Cyclic diguanosine monophosphate → H+ + 5-Phosphoguanylyl(3->5)guanosine in the cytosol. 3,5-cyclic-nucleotide phosphodiesterase, encoded by WP_091132752.1 or WP_091133663.1 or WP_091135743.1 or WP_091137142.1 or WP_091138649.1.
- Formyl-CoA + Oxalate ⇌ Formate + Oxalyl-CoA in the cytosol. Formyl-CoA Transferase (EC 2.8.3.16), encoded by WP_091133247.1 or WP_091138060.1.
- ATP + Fructoselysine → ADP + Fructoselysine Phosphate + H+ in the cytosol. Fructoselysine Kinase, encoded by WP_091134030.1.
- Fructoselysine Phosphate + H2O ⇌ D-Glucose 6-phosphate + L-Lysine in the cytosol. Fructoselysine phosphate deglycase, encoded by WP_091134033.1.
- D-Glucose 1-phosphate ⇌ D-Glucose 6-phosphate in the cytosol. Phosphoglucomutase (EC 5.4.2.5), encoded by WP_091135340.1 or WP_091137794.1.
- D-Glucose 6-phosphate + UDPglucose → H+ + Alpha,alpha'-Trehalose 6-phosphate + UDP in the cytosol. Alpha,alpha-trehalose-phosphate synthase (UDP-forming) (EC 2.4.1.15), encoded by WP_091131302.1.
- H2O + Alpha,alpha'-Trehalose 6-phosphate → Phosphate + Trehalose in the cytosol. Trehalose-phosphatase (EC 3.1.3.12), encoded by WP_091131305.1.
- H2O + Trehalose → 2 D-Glucose in the cytosol. Alpha,alpha-trehalase (EC 3.2.1.28), no gene assigned.
- Glycerol 2-phosphate + H2O → Glycerol + Phosphate in the cytosol. Glycerol-2-phosphate phosphatase (EC 3.1.3.19), encoded by WP_091137553.1.
- D-Galactarate → 5-Dehydro-4-deoxy-D-glucarate + H2O in the cytosol. Galactarate dehydratase (EC 4.2.1.42), encoded by WP_091133711.1.
- 5-Dehydro-4-deoxy-D-glucarate → 2-Hydroxy-3-oxopropanoate + Pyruvate in the cytosol. 5-dehydro-4-deoxyglucarate aldolase (EC 4.1.2.20), no gene assigned.
- Hydroxypyruvate ⇌ 2-Hydroxy-3-oxopropanoate in the cytosol. Hydroxypyruvate isomerase (EC 5.3.1.22), no gene assigned.
- D-Galactonate → 2-Dehydro-3-deoxy-D-galactonate + H2O in the cytosol. Galactonate dehydratase (EC 4.2.1.6), encoded by WP_091134581.1 or WP_091138390.1.
- 2-Dehydro-3-deoxy-D-galactonate + ATP → 2-Dehydro-3-deoxy-D-galactonate 6-phosphate + ADP + H+ in the cytosol. 2-dehydro-3-deoxygalactonokinase (EC 2.7.1.58), encoded by WP_091138983.1.
- Galactitol 1-phosphate + Nicotinamide adenine dinucleotide ⇌ H+ + Nicotinamide adenine dinucleotide - reduced + D-Tagatose 6-phosphate in the cytosol. Galactitol-1-phosphate dehydrogenase (EC 1.1.1.251, 1.1.1.), encoded by WP_091135191.1.
- ATP + D-Tagatose 6-phosphate → ADP + H+ + D-Tagatose 1,6-biphosphate in the cytosol. Phosphofructokinase (EC 2.7.1.56), no gene assigned.
- D-Glucuronate ⇌ D-Fructuronate in the cytosol. Glucuronate isomerase (D-glucuronate) (EC 5.3.1.12), encoded by WP_091134271.1.
- D-Mannonate + Nicotinamide adenine dinucleotide ⇌ D-Fructuronate + H+ + Nicotinamide adenine dinucleotide - reduced in the cytosol. Mannonate oxidoreductase (EC 1.1.1.57), encoded by WP_091133718.1.
- D-Galacturonate ⇌ D-Tagaturonate in the cytosol. Glucuronate isomerase (D-galacturonate) (EC 5.3.1.12), encoded by WP_091134271.1.
- D-Altronate + Nicotinamide adenine dinucleotide ⇌ H+ + Nicotinamide adenine dinucleotide - reduced + D-Tagaturonate in the cytosol. Tagaturonate reductase (EC 1.1.1.58), no gene assigned.
- ATP + D-Fructose → ADP + D-Fructose 6-phosphate + H+ in the cytosol. Hexokinase (D-fructose:ATP) (EC 2.7.1.4), encoded by WP_091129865.1 or WP_091133028.1 or WP_091136139.1 or WP_091138109.1.
- H+ + Hydroxypyruvate + Nicotinamide adenine dinucleotide - reduced → (R)-Glycerate + Nicotinamide adenine dinucleotide in the cytosol. Hydroxypyruvate reductase (NADH) (EC 1.1.1.81), encoded by WP_091133478.1 or WP_091133864.1 or WP_091134611.1 or WP_091136764.1 or WP_091138972.1.
- H+ + Hydroxypyruvate + Nicotinamide adenine dinucleotide phosphate - reduced → (R)-Glycerate + Nicotinamide adenine dinucleotide phosphate in the cytosol. Hydroxypyruvate reductase (NADPH) (EC 1.1.1.81), encoded by WP_091133478.1 or WP_091138972.1.
- Myo-Inositol + Nicotinamide adenine dinucleotide phosphate ⇌ H+ + Nicotinamide adenine dinucleotide phosphate - reduced + 2-Inosose in the cytosol. Ketoinositol reductase, encoded by WP_091133128.1 or WP_091136164.1.
- H2O + Lactose → D-Galactose + D-Glucose in the cytosol. B-galactosidase (EC 3.2.1.23), encoded by WP_091130937.1 or WP_091131007.1.
- ATP + D-Galactose ⇌ ADP + Alpha-D-Galactose 1-phosphate + H+ in the cytosol. Galactokinase (EC 2.7.1.6), no gene assigned.
- Alpha-D-Galactose 1-phosphate + UDPglucose ⇌ D-Glucose 1-phosphate + UDPgalactose in the cytosol. UDPglucose--hexose-1-phosphate uridylyltransferase (EC 2.7.7.12), no gene assigned.
- UDPglucose ⇌ UDPgalactose in the cytosol. UDPglucose 4-epimerase (EC 5.1.3.2), encoded by WP_091128827.1 or WP_091132649.1 or WP_091137420.1 or WP_091138402.1.
- H2O + Lactose → D-Galactose + D-Glucose in the periplasm. B-galactosidase (EC 3.2.1.23), encoded by WP_091130937.1.
- H2O + L-Lactaldehyde + Nicotinamide adenine dinucleotide → 2 H+ + L-Lactate + Nicotinamide adenine dinucleotide - reduced in the cytosol. Lactaldehyde dehydrogenase (EC 1.2.1.22), encoded by WP_091130000.1 or WP_091133060.1 or WP_091138087.1.
- H+ + L-Lactaldehyde + Nicotinamide adenine dinucleotide - reduced ⇌ (S)-Propane-1,2-diol + Nicotinamide adenine dinucleotide in the cytosol. Lacaldehyde reductase (S-propane-1,2-diol forming) (EC 1.1.1.77), encoded by WP_091132078.1.
- D-Mannonate → 2-Dehydro-3-deoxy-D-gluconate + H2O in the cytosol. D-mannonate hydrolyase (EC 4.2.1.8), encoded by WP_091133709.1.
- Maltoheptaose → Maltopentaosyltrehalose in the cytosol. Maltooligosyltrehalose synthase (maltoheptaose), encoded by WP_091134335.1.
- H2O + Maltopentaosyltrehalose → Maltopentaose + Trehalose in the cytosol. Maltooligosyltrehalose trehalohydrolase (maltopentaosyltrehalose), encoded by WP_091134131.1.
- Maltose + Maltopentaose → D-Glucose + Maltohexaose in the cytosol. Amylomaltase (maltopentaose) (EC 2.4.1.25), no gene assigned.
- Maltohexaose → Maltotetraosyltrehalose in the cytosol. Maltooligosyltrehalose synthase (maltohexaose), encoded by WP_091134335.1.
- H2O + Maltotetraosyltrehalose → Maltotetraose + Trehalose in the cytosol. Maltooligosyltrehalose trehalohydrolase (maltotetraosyltrehalose), encoded by WP_091134131.1.
- Maltose + Maltotetraose → D-Glucose + Maltopentaose in the cytosol. Amylomaltase (maltotetraose) (EC 2.4.1.25), no gene assigned.
- Maltopentaose → Maltotriosyltrehalose in the cytosol. Maltooligosyltrehalose synthase (maltopentaose), encoded by WP_091134335.1.
- H2O + Maltotriosyltrehalose → Maltotriose + Trehalose in the cytosol. Maltooligosyltrehalose trehalohydrolase (maltotriosyltrehalose), encoded by WP_091134131.1.
- Maltose + Maltotriose → D-Glucose + Maltotetraose in the cytosol. Amylomaltase (maltotriose) (EC 2.4.1.25), no gene assigned.
- Maltotetraose → Maltosyltrehalose in the cytosol. Maltooligosyltrehalose synthase (maltotetraose), encoded by WP_091134335.1.
- H2O + Maltosyltrehalose → Maltose + Trehalose in the cytosol. Maltooligosyltrehalose trehalohydrolase (maltosyltrehalose), encoded by WP_091134131.1.
- 2-Oxobutanoate + Coenzyme A → Formate + Propanoyl-CoA in the cytosol. 2-Oxobutanoate formate lyase (EC 2.3.1.54), encoded by WP_091129938.1 or (WP_091127938.1 and WP_091129938.1).
- H+ + Nicotinamide adenine dinucleotide phosphate - reduced + O2 + Phenylacetyl-CoA → H2O + Nicotinamide adenine dinucleotide phosphate + Ring 1,2-epoxyphenylacetyl-CoA in the cytosol. Ring 1,2-phenylacetyl-CoA epoxidase (NADPH), no gene assigned.
- Ring 1,2-epoxyphenylacetyl-CoA ⇌ 2-oxepin-2(3H)-ylideneacetyl-CoA in the cytosol. Ring 1,2-epoxyphenylacetyl-CoA isomerase (oxepin-CoA forming), encoded by WP_091128963.1.
- 2-oxepin-2(3H)-ylideneacetyl-CoA + 2 H2O + Nicotinamide adenine dinucleotide phosphate → 3-oxo-5,6-dehydrosuberyl-CoA + 2 H+ + Nicotinamide adenine dinucleotide phosphate - reduced in the cytosol. Oxepin-CoA hydrolase/ 3-oxo-5,6-dehydrosuberyl-CoA semialdehyde dehydrogenase (NADP+), encoded by WP_091138730.1.
- 3-oxo-5,6-dehydrosuberyl-CoA + Coenzyme A → 2,3-dehydroadipyl-CoA + Acetyl-CoA in the cytosol. 3-oxo-5,6-dehydrosuberyl-CoA thiolase (EC 2.3.1.223), encoded by WP_091128963.1 and WP_091133768.1.
- 2,3-dehydroadipyl-CoA + H2O ⇌ (3S)-3-Hydroxyadipyl-CoA in the cytosol. 2,3-dehydroadipyl-CoA hydratase (EC 4.2.1.17), encoded by WP_091132136.1 or WP_091136053.1.
- (3S)-3-Hydroxyadipyl-CoA + Nicotinamide adenine dinucleotide ⇌ H+ + Nicotinamide adenine dinucleotide - reduced + 3-Oxoadipyl-CoA in the cytosol. 3-hydroxyadipyl-CoA dehydrogenase (NAD+) (EC 1.1.1.35), encoded by WP_091136420.1.
- 2-Phosphoglycolate + H2O → Glycolate + Phosphate in the cytosol. Phosphoglycolate phosphatase (EC 3.1.3.18), encoded by WP_091127824.1 or WP_091133166.1.
- Glycolate + Ubiquinone-8 → Glyoxylate + Ubiquinol-8 in the cytosol. Glycolate oxidase, encoded by WP_091137688.1 and WP_091137693.1 and WP_091137696.1.
- Glycolate + Menaquinone 8 → Glyoxylate + Menaquinol 8 in the cytosol. Glycolate oxidase, encoded by WP_091137688.1 and WP_091137693.1 and WP_091137696.1.
- 2-Demethylmenaquinone 8 + Glycolate → 2-Demethylmenaquinol 8 + Glyoxylate in the cytosol. Glycolate oxidase, encoded by WP_091137688.1 and WP_091137693.1 and WP_091137696.1.
- D-Mannose 1-phosphate ⇌ D-Mannose 6-phosphate in the cytosol. Phosphomannomutase (EC 5.4.2.8), encoded by WP_091135638.1.
- H2O + D-Mannose 6-phosphate → D-Mannose + Phosphate in the cytosol. Mannose 6-phosphate phosphatase, encoded by WP_091135168.1.
- ATP + D-Mannose → ADP + H+ + D-Mannose 6-phosphate in the cytosol. Hexokinase (D-mannose:ATP) (EC 2.7.1.7), encoded by WP_091133028.1.
- Alpha-D-Ribose 1-phosphate ⇌ Alpha-D-Ribose 5-phosphate in the cytosol. Phosphopentomutase (EC 5.4.2, 5.4.2.2, 5.4.2.7), encoded by WP_091133275.1 or WP_091138991.1.
- 2-Deoxy-D-ribose 1-phosphate ⇌ 2-Deoxy-D-ribose 5-phosphate in the cytosol. Phosphopentomutase 2 (deoxyribose) (EC 5.4.2.7), encoded by WP_091138991.1.
- 2-Deoxy-D-ribose 5-phosphate → Acetaldehyde + Glyceraldehyde 3-phosphate in the cytosol. Deoxyribose-phosphate aldolase (EC 4.1.2.4), encoded by WP_091138965.1.
- Acetaldehyde + H2O + Nicotinamide adenine dinucleotide → Acetate + 2 H+ + Nicotinamide adenine dinucleotide - reduced in the cytosol. Aldehyde dehydrogenase (acetaldehyde, NAD) (EC 1.2.1.5), encoded by WP_091130000.1 or WP_091133176.1 or WP_091134686.1 or WP_091138087.1.
- Acetaldehyde + H2O + Nicotinamide adenine dinucleotide phosphate → Acetate + 2 H+ + Nicotinamide adenine dinucleotide phosphate - reduced in the cytosol. Aldehyde dehydrogenase (acetaldehyde, NADP) (EC 1.2.1.5), encoded by WP_091138087.1.
- ATP + D-Ribose → ADP + H+ + Alpha-D-Ribose 5-phosphate in the cytosol. Ribokinase (EC 2.7.1.15), encoded by WP_091131322.1 or WP_091132281.1 or WP_091133982.1 or WP_091136139.1.
- D-Xylose ⇌ D-Xylulose in the cytosol. Xylose isomerase (EC 5.3.1.5), no gene assigned.
- ATP + D-Xylulose → ADP + H+ + D-Xylulose 5-phosphate in the cytosol. Xylulokinase (EC 2.7.1.17), encoded by WP_091129856.1 or WP_091136772.1.
- Gamma-glutamyl-gamma-butyraldehyde + H2O + Nicotinamide adenine dinucleotide phosphate ⇌ Gamma-glutamyl-gamma aminobutyric acid + 2 H+ + Nicotinamide adenine dinucleotide phosphate - reduced in the cytosol. Gamma-glutamyl-gamma aminobutyric acid dehydrogenase (EC 1.2.1.-), encoded by WP_091130000.1 or WP_091138087.1.
- Gamma-glutamyl-gamma aminobutyric acid + H2O → 4-Aminobutanoate + L-Glutamate in the cytosol. Gamma-glutamyl-gamma-aminobutyric acid hydrolase (EC 3.5.1.94), encoded by WP_091135433.1.
- ATP + L-Glutamate + Putrescine → ADP + Gamma-glutamyl-putrescine + H+ + Phosphate in the cytosol. Gamma glutamyl putrescine synthase (EC 6.3.1.11), no gene assigned.
- Gamma-glutamyl-putrescine + H2O + O2 → Gamma-glutamyl-gamma-butyraldehyde + Hydrogen peroxide + Ammonium in the cytosol. Gamma glutamyl putrescine oxidase, encoded by WP_091134037.1.

Subsystem: Alternate Carbon Metabolism